Pathway: Vitamin B6 metabolism - Shinella sumterensis
KEGG pathway ssum00750
Organism: Shinella sumterensis (Prokaryotes > Bacteria > Alphaproteobacteria > Shinella)
Genes are placed on KEGG's reference pathway by orthology. The organism may not use every step.
Class: Metabolism > Metabolism of cofactors and vitamins

Pyridoxal phosphate biosynthesis, erythrose-4P => pyridoxal-P (module M00124, partly present)
1) D-Erythrose 4-phosphate <=> 4-Phospho-D-erythronate. Reaction R01825. No gene is listed for this step.
2) 4-Phospho-D-erythronate <=> 2-Oxo-3-hydroxy-4-phosphobutanoate. Reaction R04210. No gene is listed for this step.
3) 2-Oxo-3-hydroxy-4-phosphobutanoate <=> O-Phospho-4-hydroxy-L-threonine. O-Phospho-4-hydroxy-L-threonine + 2-Oxoglutarate <=> 2-Oxo-3-hydroxy-4-phosphobutanoate + L-Glutamate (R05085, EC 2.6.1.52). Catalysed by phosphoserine aminotransferase: Q9314_15095.
4) O-Phospho-4-hydroxy-L-threonine => 2-Amino-3-oxo-4-phosphonooxybutyrate. O-Phospho-4-hydroxy-L-threonine + NAD+ <=> 2-Amino-3-oxo-4-phosphonooxybutyrate + NADH + H+ (R05681, EC 1.1.1.262). Catalysed by 4-hydroxythreonine-4-phosphate dehydrogenase: pdxA (Q9314_04410).
5) 2-Amino-3-oxo-4-phosphonooxybutyrate => 3-Amino-2-oxopropyl phosphate. 2-Amino-3-oxo-4-phosphonooxybutyrate <=> 3-Amino-2-oxopropyl phosphate + CO2 (R07406, EC 1.1.1.262). Catalysed by 4-hydroxythreonine-4-phosphate dehydrogenase: pdxA.
6) 3-Amino-2-oxopropyl phosphate => Pyridoxine phosphate. 3-Amino-2-oxopropyl phosphate + 1-Deoxy-D-xylulose 5-phosphate <=> Pyridoxine phosphate + Orthophosphate + 2 H2O (R05838, EC 2.6.99.2). Catalysed by pyridoxine 5-phosphate synthase: Q9314_17795.
7) Pyridoxine phosphate => Pyridoxal phosphate. Pyridoxine phosphate + Oxygen <=> Hydrogen peroxide + Pyridoxal phosphate (R00278, EC 1.4.3.5). Catalysed by pyridoxamine 5'-phosphate oxidase: pdxH (Q9314_06485), Q9314_25195.

Further reactions
O-Phospho-4-hydroxy-L-threonine => 4-Hydroxy-L-threonine. O-Phospho-4-hydroxy-L-threonine + H2O <=> 4-Hydroxy-L-threonine + Orthophosphate (R05086, EC 4.2.3.1). Catalysed by threonine synthase: thrC (Q9314_06330).
Pyridoxal => Pyridoxal phosphate. ATP + Pyridoxal <=> ADP + Pyridoxal phosphate (R00174, EC 2.7.1.35). Catalysed by pyridoxine kinase: pdxY (Q9314_10715).
Pyridoxine <=> Pyridoxal. Pyridoxine + Oxygen <=> Pyridoxal + Hydrogen peroxide (R01711, EC 1.4.3.5). Catalysed by pyridoxamine 5'-phosphate oxidase: pdxH, Q9314_25195.
Pyridoxine => Pyridoxine phosphate. ATP + Pyridoxine <=> ADP + Pyridoxine phosphate (R01909, EC 2.7.1.35). Catalysed by pyridoxine kinase: pdxY.
Pyridoxamine phosphate => Pyridoxal phosphate. Pyridoxamine phosphate + H2O + Oxygen <=> Pyridoxal phosphate + Ammonia + Hydrogen peroxide (R00277, EC 1.4.3.5). Catalysed by pyridoxamine 5'-phosphate oxidase: pdxH, Q9314_25195.
Pyridoxamine <=> Pyridoxal. Pyridoxamine + H2O + Oxygen <=> Pyridoxal + Ammonia + Hydrogen peroxide (R01710, EC 1.4.3.5). Catalysed by pyridoxamine 5'-phosphate oxidase: pdxH, Q9314_25195.
Pyridoxamine => Pyridoxamine phosphate. ATP + Pyridoxamine <=> ADP + Pyridoxamine phosphate (R02493, EC 2.7.1.35). Catalysed by pyridoxine kinase: pdxY.

Compounds on the reference map, across all species
Pyridoxal phosphate; L-Glutamine; D-Ribose 5-phosphate; D-Glyceraldehyde 3-phosphate; Succinate semialdehyde; Pyridoxal; Glycolaldehyde; D-Erythrose 4-phosphate; Pyridoxine; Pyridoxamine; Pyridoxine phosphate; Pyridoxamine phosphate; 4-Pyridoxate; 4-Pyridoxolactone; 2-(Acetamidomethylene)succinate; 3-Hydroxy-2-methylpyridine-5-carboxylate; 4-Phospho-D-erythronate; 2-(Hydroxymethyl)-4-oxobutanoate; 3-Hydroxy-2-methylpyridine-4,5-dicarboxylate; 2-(Hydroxymethyl)-3-(acetamidomethylene)succinate; 3-Hydroxy-4-hydroxymethyl-2-methylpyridine-5-carboxylate; 2-Methyl-3-hydroxy-5-formylpyridine-4-carboxylate; Isopyridoxal; 5-Pyridoxolactone; 2-Oxo-3-hydroxy-4-phosphobutanoate; O-Phospho-4-hydroxy-L-threonine; 4-Hydroxy-L-threonine; 2-Amino-3-oxo-4-phosphonooxybutyrate; 3-Amino-2-oxopropyl phosphate

Related pathways
Glycolysis / Gluconeogenesis; Pentose phosphate pathway; Glyoxylate and dicarboxylate metabolism; Butanoate metabolism; Thiamine metabolism
